2-deoxy-D-ribose 1-phosphate degradation in Propioniferax innocua

Class: Carbohydrate degradation. Proteins placed by automatic annotation (unreviewed entries).

Sub-pathway: D-glyceraldehyde 3-phosphate and acetaldehyde from 2-deoxy-alpha-D-ribose 1-phosphate
Step 2 of 2: deoxyribose-phosphate aldolase (EC 4.1.2.4). Genes: deoC (FB460_2197, A0A542ZDA7)
  2-deoxy-D-ribose 5-phosphate = D-glyceraldehyde 3-phosphate + acetaldehyde [RHEA:12821]
